Strigolactone signaling

Organism: Fragaria vesca
Source: Plant Reactome R-FVE-5654828; GO: response to strigolactone (GO:1902347)

Inferred computationally, by protein orthology, from the curated rice pathway; names of forms and residue numbers follow that pathway's proteins.

Parent pathway: Hormone signaling, transport, and metabolism; Shoot gravitropism: development, growth, and architecture of shoot in response to gravity
Child pathways:
- Strigolactone biosynthesis

Steps (the source gives no order; links and order are inferred where one step's product is used by another):

1. DWARF3 (D3) [nucleoplasm]->D53/D3 complex [nucleoplasm]
Reaction: mrna15755.1-v1.0-hybrid + Homologues of DWARF53 (D53) => D53/D3 complex
Compartment: nucleoplasm
Where:
  Homologues of DWARF53 (D53) = any of mrna20979.1-v1.0-hybrid, mrna07912.1-v1.0-hybrid
  D53/D3 complex = complex of mrna15755.1-v1.0-hybrid, Homologues of DWARF53 (D53)
Follows, from another pathway: Expression of DWARF3 (in Strigolactone-mediated axillary bud dormancy and suppression of tillering)
Leads to: step 2, step 4

2. Formation of D53 repressor complex
Reaction: D53/D3 complex + TPL/TPR => D3/D53/TPR:TPL complex
Compartment: nucleoplasm
Where:
  TPL/TPR = any of Homologues of TPL/TPR1 (Os01g0254100), Homologues of TPL/TPR2
  Homologues of TPL/TPR1 (Os01g0254100) = any of mrna31093.1-v1.0-hybrid, mrna15974.1-v1.0-hybrid
  Homologues of TPL/TPR2 = any of mrna31541.1-v1.0-hybrid, mrna11588.1-v1.0-hybrid, mrna07071.1-v1.0-hybrid, mrna12598.1-v1.0-hybrid
  D3/D53/TPR:TPL complex = complex of TPL/TPR, D53/D3 complex

3. Strigolactone (SL) binds to its receptor D14
Reaction: mrna02565.1-v1.0-hybrid + strigolactone => Strigolactone D14 complex
Compartment: nucleoplasm
Where:
  Strigolactone D14 complex = complex of strigolactone, mrna02565.1-v1.0-hybrid
Leads to: step 4

4. Ubiquitination of D53 in response to SL availability.
Reaction: Ubiquitination complex + Homologues of E2 like + D53/D3 complex + Strigolactone D14 complex => D53/Ubiquitination complex
Compartment: nucleoplasm
Where:
  Homologues of E2 like = any of mrna13574.1-v1.0-hybrid, mrna32027.1-v1.0-hybrid, mrna28066.1-v1.0-hybrid, mrna13119.1-v1.0-hybrid
  D53/Ubiquitination complex = complex of mrna15755.1-v1.0-hybrid, Homologues of DWARF53 (D53), Ubiquitination complex, Homologues of E2 like
Leads to: step 5

5. proteosome mediated degradation of D53
Reaction: D53/Ubiquitination complex => proteosome mediated degraded D53
Compartment: nucleoplasm

6. Transcription of IPA1
Outputs: Homologues of IPA1 (SPL14)
Compartment: nucleoplasm
Negative regulators: Homologues of DWARF53 (D53)
Where:
  Homologues of IPA1 (SPL14) = any of mrna04565.1-v1.0-hybrid, mrna26117.1-v1.0-hybrid, mrna22660.1-v1.0-hybrid

Genes (sub-pathways included) (20): mrna02565.1-v1.0-hybrid, mrna02706.1-v1.0-hybrid, mrna02708.1-v1.0-hybrid, mrna04565.1-v1.0-hybrid, mrna07071.1-v1.0-hybrid, mrna07912.1-v1.0-hybrid, mrna08839.1-v1.0-hybrid, mrna11588.1-v1.0-hybrid, mrna12598.1-v1.0-hybrid, mrna13119.1-v1.0-hybrid, mrna13574.1-v1.0-hybrid, mrna15755.1-v1.0-hybrid, mrna15974.1-v1.0-hybrid, mrna20979.1-v1.0-hybrid, mrna22660.1-v1.0-hybrid, mrna26117.1-v1.0-hybrid, mrna28066.1-v1.0-hybrid, mrna31093.1-v1.0-hybrid, mrna31541.1-v1.0-hybrid, mrna32027.1-v1.0-hybrid